Ggt7
Organism: Mus musculus (translated from human by orthology)
Identifier: Q99JP7
Protein name: Glutathione hydrolase 7

Regulation collected from pathway and interaction resources:
- Signalling regulators without a cited paper, each acts on Ggt7: Atm [SPIKE]
- Ar (Androgen receptor) regulates transcription of Ggt7 [HTRIdb; PMID 20610535]
- Binding partners, no direction known: Gpr25 [HuRI, IntAct; PMID 25416956, 32296183]; Lhfpl5 [HINT, HuRI, IntAct; PMID 25910212, 33961781, 25416956, 31515488, 32296183]; Mall [HuRI, IntAct; PMID 25416956, 32296183]; Tmem242 [HuRI, IntAct; PMID 25416956, 32296183]